Protein modification > phosphorylation > TKL protein kinase superfamily > protein kinase (PERK)
Physcomitrium patens, MapMan bin assignment (PLAZA 5.0)

Identifier: 18.4.1.22
Parent bin: Protein modification > phosphorylation > TKL protein kinase superfamily

Genes assigned to this bin (5):
LOC112287887 LOC112289212 LOC112285312 LOC112292524 LOC112281782
